L-threonine biosynthesis in Salinimicrobium catena

Class: Amino-acid biosynthesis. Proteins placed by automatic annotation (unreviewed entries).

Sub-pathway: L-threonine from L-aspartate
Step 1 of 5: aspartate kinase (EC 2.7.2.4). Genes: SAMN04488034_101267 (A0A1H5HWW1), SAMN04488034_102420 (A0A1H5LVT6)
  L-aspartate + ATP = 4-phospho-L-aspartate + ADP [RHEA:23776]
Step 2 of 5: aspartate-semialdehyde dehydrogenase (EC 1.2.1.11). Genes: asd (SAMN04488034_101536, A0A1H5IUV3)
  L-aspartate 4-semialdehyde + phosphate + NADP(+) = 4-phospho-L-aspartate + NADPH + H(+) [RHEA:24284]
Step 3 of 5: homoserine dehydrogenase (EC 1.1.1.3). Genes: SAMN04488034_10782 (A0A1H5P071)
  L-homoserine + NAD(+) = L-aspartate 4-semialdehyde + NADH + H(+) [RHEA:15757]
  L-homoserine + NADP(+) = L-aspartate 4-semialdehyde + NADPH + H(+) [RHEA:15761]
